Tetrahydrofolate biosynthesis in Trematosphaeria pertusa

Class: Cofactor biosynthesis. Proteins placed by automatic annotation (unreviewed entries).

Sub-pathway: 4-aminobenzoate from chorismate
Step 1 of 2: aminodeoxychorismate synthase (EC 2.6.1.85). Genes: BU26DRAFT_539322 (A0A6A6IJN2)
  chorismate + L-glutamine = 4-amino-4-deoxychorismate + L-glutamate [RHEA:11672]

Sub-pathway: 7,8-dihydrofolate from 2-amino-4-hydroxy-6-hydroxymethyl-7,8-dihydropteridine diphosphate and 4-aminobenzoate
Step 1 of 2: dihydropteroate synthase (EC 2.5.1.15); 2-amino-4-hydroxy-6-hydroxymethyldihydropteridine diphosphokinase (EC 2.7.6.3); dihydroneopterin aldolase (EC 4.1.2.25). Genes: BU26DRAFT_534917 (A0A6A6HXJ8)
  (7,8-dihydropterin-6-yl)methyl diphosphate + 4-aminobenzoate = 7,8-dihydropteroate + diphosphate [RHEA:19949]
  6-hydroxymethyl-7,8-dihydropterin + ATP = (7,8-dihydropterin-6-yl)methyl diphosphate + AMP + H(+) [RHEA:11412]
  7,8-dihydroneopterin = 6-hydroxymethyl-7,8-dihydropterin + glycolaldehyde [RHEA:10540]

Not placed at a step:
Other members. Genes: BU26DRAFT_428173 (A0A6A6IF32)
